Organism: Tarenaya hassleriana
Source: MapMan bin assignment (PLAZA 5.0)

ATPase component (1):
THA.LOC104805328

Component (1):
THA.LOC104816017

MapMan bin: Cell cycle organisation > mitosis and meiosis > meiotic recombination > meiotic crossover > FIGL1-FLIP meiotic crossover regulator complex
Identifier: 13.3.5.5.5
Parent bin: Cell cycle organisation > mitosis and meiosis > meiotic recombination > meiotic crossover
Child terms with annotated genes: Cell cycle organisation > mitosis and meiosis > meiotic recombination > meiotic crossover > FIGL1-FLIP meiotic crossover regulator complex > ATPase component FIGL1 (1); Cell cycle organisation > mitosis and meiosis > meiotic recombination > meiotic crossover > FIGL1-FLIP meiotic crossover regulator complex > component FLIP (1)
